One subsystem of EMBL GEMs Deinococcus maricopensis DSM 21211, a genome-scale metabolic model of Deinococcus maricopensis DSM 21211: 3 reactions and 1 gene.
The model file names no subsystems; reactions are grouped by the subsystem or pathway that their identifiers have in BiGG, VMH, KEGG or MetaCyc, so a group may be only a fragment of its pathway.

1. Fatty acid  CoA ligase  hexadecanoate, EC 6.2.1.3
   ATP + CoA + Hexadecanoate (n-C16:0) => AMP + Palmitoyl-CoA (n-C16:0CoA) + Diphosphate  (cytosol)
   Genes: WP_013556224.1

2. Fatty acid  CoA ligase  hexadecenoate
   ATP + CoA + Hexadecenoate (n-C16:1) => AMP + Hexadecenoyl-CoA (n-C16:1CoA) + Diphosphate  (cytosol)
   Genes: WP_013556224.1

3. Fatty acid  CoA ligase  octadecenoate
   ATP + CoA + Octadecenoate (n-C18:1) => AMP + Octadecenoyl-CoA (n-C18:1CoA) + Diphosphate  (cytosol)
   Genes: WP_013556224.1

Subsystem: Fatty acid activation